Organism: Galdieria sulphuraria
Source: MapMan bin assignment (Mercator4 X4, Ensembl Plants 39)

Genes assigned to this bin (1):
- Gasu_40760

MapMan bin: Photosynthesis > calvin cycle > ribulose-1,5-bisphosphat carboxylase/oxygenase (RuBisCo) activity > RuBisCo dimer > large subunit
Identifier: 1.2.1.1.1
Parent bin: Photosynthesis > calvin cycle > ribulose-1,5-bisphosphat carboxylase/oxygenase (RuBisCo) activity > RuBisCo dimer
